Organism: Hymenobacter luteus. Proteins placed by automatic annotation (unreviewed entries).

Sub-pathway: GMP from XMP (L-Gln route)
Step 1 of 1: GMP synthase (glutamine-hydrolyzing) (EC 6.3.5.2). Genes: guaA (HNQ93_001305, A0A7W9T0V2)
  XMP + L-glutamine + ATP + H2O = GMP + L-glutamate + AMP + diphosphate + 2 H(+) [RHEA:11680]

Pathway: GMP biosynthesis (purine metabolism) in Hymenobacter luteus.
